EMBL GEMs Campylobacter volucris LMG 24379: Inorganic Ion Transport and Metabolism
Organism: Campylobacter volucris LMG 24379
25 reactions and 13 genes.
The model file names no subsystems; reactions are grouped by the subsystem or pathway that their identifiers have in BiGG, VMH, KEGG or MetaCyc, so a group may be only a fragment of its pathway.

- Calcium [cytosol] + Sodium [periplasm] <=> Sodium [cytosol] + Calcium [periplasm]. Calcium / sodium antiporter (1:1), no gene assigned.
- H+ [cytosol] + 2 Chloride [periplasm] => 2 Chloride [cytosol] + H+ [periplasm]. Chloride transport out via proton antiport (2:1) (periplasm), no gene assigned.
- 4 Cu+ + 4 H+ + O2 => 4 Cu2+ + 2 H2O in the periplasm. Cuprous Oxidase (Cu+1) (EC 1.16.3), encoded by CVOLT_RS01735.
- Cu2+ [periplasm] => Cu2+ [cytosol]. Copper transport in via permease (no H+), no gene assigned.
- Reduced FMN + Methanesulfonate + O2 => Formaldehyde + FMN + H+ + H2O + Sulfite in the cytosol. FMNH2-dependent monooxygenase (methanesulfonate) (EC 1.14.14.5), no gene assigned.
- Fe2+ [cytosol] + H+ [periplasm] => H+ [cytosol] + Fe2+ [periplasm]. Iron (Fe+2) transport out via proton antiport (periplasm), encoded by CVOLT_RS04420.
- 4 Fe2+ + 4 H+ + O2 => 4 Fe3+ + 2 H2O in the periplasm. Ferroxidase (EC 1.16.3.1), encoded by CVOLT_RS01735.
- ATP [cytosol] + H2O [cytosol] + Fe3+ [periplasm] => ADP [cytosol] + Fe3+ [cytosol] + H+ [cytosol] + Phosphate [cytosol]. Iron (III) transport via ABC system (periplasm to cytoplasm) (EC 3.6.3.30), encoded by CVOLT_RS07650 and CVOLT_RS07640 and WP_084059225.1.
- ATP [cytosol] + H2O [cytosol] + Magnesium [periplasm] => ADP [cytosol] + H+ [cytosol] + Magnesium [cytosol] + Phosphate [cytosol]. Magnesium (Mg+2) ABC transporter (ubtake, periplasm) (EC 3.6.3.2), encoded by mgtE.
- Sodium [cytosol] + 2 H+ [periplasm] => 2 H+ [cytosol] + Sodium [periplasm]. Sodium proton antiporter (H:NA is 2) (periplasm), encoded by nhaA.
- Sodium [cytosol] + H+ [periplasm] => H+ [cytosol] + Sodium [periplasm]. Sodium transport out via proton antiport (cytoplasm to periplasm), encoded by CVOLT_RS06580.
- Ammonium [periplasm] <=> Ammonium [cytosol]. Ammonia reversible transport (periplasm), spontaneous (no gene).
- Nickel [cytosol] + H+ [periplasm] => H+ [cytosol] + Nickel [periplasm]. Nickle (Ni+2) transport out via proton antiport (periplasm), encoded by CVOLT_RS04420.
- O2 [periplasm] <=> O2 [cytosol]. O2 transport via diffusion (periplasm), spontaneous (no gene).
- H+ [periplasm] + Sulfate [periplasm] => H+ [cytosol] + Sulfate [cytosol]. Sulfate transport in via proton symport (periplasm to cytoplasm), no gene assigned.
- Cadmium [cytosol] + H+ [periplasm] => H+ [cytosol] + Cadmium [periplasm]. Cadmium (Cd+2) transport out via proton antiport (periplasm), encoded by CVOLT_RS04420.
- Cadmium [periplasm] => Cadmium [cytosol]. Cadmium (+2) transport in via permease (no H+), no gene assigned.
- Co2+ [cytosol] + H+ [periplasm] => H+ [cytosol] + Co2+ [periplasm]. Cobalt (Co+2) transport out via proton antiport (periplasm), encoded by CVOLT_RS04420.
- Co2+ [periplasm] => Co2+ [cytosol]. Cobalt transport in via permease (no H+), no gene assigned.
- H+ [periplasm] + Potassium [periplasm] => H+ [cytosol] + Potassium [cytosol]. Potassium transport in via proton symport (periplasm), encoded by CVOLT_RS05090.
- Potassium [cytosol] + H+ [periplasm] => H+ [cytosol] + Potassium [periplasm]. Potassium transport out via proton antiport (periplasm), encoded by WP_039665534.1.
- Mn2+ [cytosol] + H+ [periplasm] => H+ [cytosol] + Mn2+ [periplasm]. Manganese (Mn+2) transport out via proton antiport (periplasm), encoded by CVOLT_RS04420.
- Mn2+ [periplasm] => Mn2+ [cytosol]. Manganese transport in via permease (no H+), no gene assigned.
- Zinc [cytosol] + H+ [periplasm] => H+ [cytosol] + Zinc [periplasm]. Zinc (Zn+2) transport out via proton antiport (periplasm), encoded by CVOLT_RS04420.
- ATP [cytosol] + H2O [cytosol] + Zinc [periplasm] => ADP [cytosol] + H+ [cytosol] + Phosphate [cytosol] + Zinc [cytosol]. Zinc (Zn+2) transport via ABC system (periplasm) (EC 3.6.3.5), encoded by CVOLT_RS00180 and CVOLT_RS00185 and CVOLT_RS00195.